Organism: Oryza australiensis

Inferred computationally, by protein orthology, from the curated rice pathway; names of forms and residue numbers follow that pathway's proteins.

Steps, following the curated links (steps without a link are placed after those that make their inputs):

(1) 4-coumaroyl-CoA+shikimate+coumaroyl-CoA->4-coumaroylshikimate+coenzyme A
Equation: 4-coumaroyl-CoA + SKM + coumaroyl-CoA => 4-coumaroylshikimate + CoA-SH
Takes place in: cytosol
Catalyst: Homologues of hydroxycinnamoyl-CoA:shikimate/quinate hydroxycinnamoyltransferase (LOC_OS02G39850.1), acyltransferase activity, transferring groups other than amino-acyl groups (EC 2.3.1)
Where:
  SKM = shikimic acid
  4-coumaroylshikimate = 4-coumaroylshikimic acid
  CoA-SH = coenzyme A(4-)
  Homologues of hydroxycinnamoyl-CoA:shikimate/quinate hydroxycinnamoyltransferase (LOC_OS02G39850.1) = any of AuLcomp16415_c0_seq1, AuLcomp16413_c0_seq1
Followed by: step 2

(2) 4-coumaroylshikimate+NADPH+O2->caffeoylshikimate+NADP++H2O
Equation: 4-coumaroylshikimate + NADPH + H+ + O2 => caffeoylshikimate + NADP+ + H2O
Takes place in: cytosol
Catalyst: Homologues of 5-O-(4-coumaroyl)-D-quinate 3'-monooxygenase (LOC_OS05G41440.1), monooxygenase activity
Where:
  Homologues of 5-O-(4-coumaroyl)-D-quinate 3'-monooxygenase (LOC_OS05G41440.1) = any of AuLcomp9649_c0_seq1, AuLcomp9651_c0_seq1
Followed by: step 3

(3) caffeoylshikimate+coenzyme A->caffeoyl-CoA+shikimate
Equation: caffeoylshikimate + CoA-SH => caffeoyl-CoA + SKM
Takes place in: cytosol
Catalyst: Homologues of hydroxycinnamoyl-CoA:shikimate/quinate hydroxycinnamoyltransferase (LOC_OS02G39850.1), acyltransferase activity, transferring groups other than amino-acyl groups (EC 2.3.1)

(4) 4-coumaroyl-CoA+quinate+coumaroyl-CoA->4-coumaroylquinate+coenzyme A
Equation: 4-coumaroyl-CoA + quinate + coumaroyl-CoA => 4-coumaroylquinate + CoA-SH
Takes place in: cytosol
Catalyst: Homologues of hydroxycinnamoyl-CoA:shikimate/quinate hydroxycinnamoyltransferase (LOC_OS02G39850.1), acyltransferase activity, transferring groups other than amino-acyl groups (EC 2.3.1)
Where:
  quinate = (-)-quinic acid
Followed by: step 5

(5) 4-coumaroylquinate+NADPH+O2->caffeoylquinate+NADP++H2O
Equation: 4-coumaroylquinate + NADPH + H+ + O2 => caffeoylquinate + NADP+ + H2O
Takes place in: cytosol
Catalyst: Homologues of 5-O-(4-coumaroyl)-D-quinate 3'-monooxygenase (LOC_OS05G41440.1), monooxygenase activity
Followed by: step 6

(6) caffeoylquinate+coenzyme A->caffeoyl-CoA+quinate
Equation: caffeoylquinate + CoA-SH => caffeoyl-CoA + quinate
Takes place in: cytosol
Catalyst: Homologues of hydroxycinnamoyl-CoA:shikimate/quinate hydroxycinnamoyltransferase (LOC_OS02G39850.1), acyltransferase activity, transferring groups other than amino-acyl groups (EC 2.3.1)

(7) 4-coumaroyl-CoA+coumaroyl-CoA+NADPH->coumaraldehyde+NADP++coenzyme A
Equation: 4-coumaroyl-CoA + coumaroyl-CoA + NADPH + H+ => coumaraldehyde + NADP+ + CoA-SH
Takes place in: cytosol
Catalyst: Homologues of cinnamoyl-CoA reductase (LOC_OS08G34280.1), cinnamoyl-CoA reductase (NADP+) activity (EC 1.2.1.44)
Where:
  Homologues of cinnamoyl-CoA reductase (LOC_OS08G34280.1) = any of AuLcomp4365_c0_seq1, AuLcomp4364_c0_seq1
Followed by: step 8

(8) coumaraldehyde+NADPH->coumaryl-alcohol+NADP+
Equation: coumaraldehyde + NADPH + H+ => coumaryl-alcohol + NADP+
Takes place in: cytosol

(9) feruloyl-CoA+NADPH->coniferyl aldehyde+NADP++coenzyme A
Equation: feruloyl-CoA + NADPH => coniferyl aldehyde + NADP+ + CoA-SH
Takes place in: cytosol
Catalyst: Homologues of cinnamoyl-CoA reductase (LOC_OS08G34280.1), cinnamoyl-CoA reductase (NADP+) activity (EC 1.2.1.44)
Where:
  feruloyl-CoA = trans-feruloyl-CoA
Followed by: step 10

(10) coniferyl aldehyde+NADPH->coniferyl alcohol+NADP+
Equation: coniferyl aldehyde + NADPH + H+ => coniferyl alcohol + NADP+
Takes place in: cytosol
Catalyst: Homologues of cinnamyl alcohol dehydrogenase (LOC_OS02G09490.1), cinnamyl-alcohol dehydrogenase activity (EC 1.1.1.195)
Where:
  coniferyl alcohol = coniferol
  Homologues of cinnamyl alcohol dehydrogenase (LOC_OS02G09490.1) = any of AuLcomp10213_c0_seq2, AuLcomp10213_c0_seq1, AuLcomp10214_c0_seq1, AuLcomp10214_c0_seq2

(11) sinapaldehyde+NADPH->sinapyl-alcohol+NADP+
Equation: sinapaldehyde + NADPH + H+ => sinapyl-alcohol + NADP+
Takes place in: cytosol
Catalyst: Homologues of cinnamyl alcohol dehydrogenase (LOC_OS02G09490.1), cinnamyl-alcohol dehydrogenase activity (EC 1.1.1.195)
Where:
  sinapaldehyde = (E)-sinapaldehyde

Participating genes (10): AuLcomp10213_c0_seq1, AuLcomp10213_c0_seq2, AuLcomp10214_c0_seq1, AuLcomp10214_c0_seq2, AuLcomp16413_c0_seq1, AuLcomp16415_c0_seq1, AuLcomp4364_c0_seq1, AuLcomp4365_c0_seq1, AuLcomp9649_c0_seq1, AuLcomp9651_c0_seq1

These steps make up the pathway: Phenylpropanoid biosynthesis
Plant Reactome R-OAU-1119316; GO: phenylpropanoid biosynthetic process (GO:0009699)

Parent pathway: Secondary metabolism